One subsystem of EMBL GEMs Paraburkholderia sprentiae WSM5005, a genome-scale metabolic model of Paraburkholderia sprentiae WSM5005: 38 reactions and 31 genes.
The model file names no subsystems; reactions are grouped by the subsystem or pathway that their identifiers have in BiGG, VMH, KEGG or MetaCyc, so a group may be only a fragment of its pathway.

- Arsenate + 2 Reduced glutathione => Arsenite + Oxidized glutathione + H2O in the cytosol. Arsenate reductase (EC 1.20.4.1), encoded by WP_027195438.1.
- H+ [cytosol] + 2 Chloride [periplasm] => 2 Chloride [cytosol] + H+ [periplasm]. Chloride transport out via proton antiport (2:1) (periplasm), encoded by WP_027197021.1 or WP_027197749.1 or WP_027197925.1.
- ATP [cytosol] + Co2+ [cytosol] + H2O [cytosol] => ADP [cytosol] + H+ [cytosol] + Phosphate [cytosol] + Co2+ [periplasm]. Cobalt (Co+2) ABC transporter (periplasm), encoded by WP_027194697.1.
- Co2+ [cytosol] + H+ [periplasm] => H+ [cytosol] + Co2+ [periplasm]. Cobalt (Co+2) transport out via proton antiport (periplasm), encoded by WP_027194035.1.
- Reduced FMN + Isethionic acid + O2 => FMN + Glycolaldehyde + H+ + H2O + Sulfite in the cytosol. FMNH2-dependent monooxygenase (EC 1.14.14.5), encoded by WP_027197508.1.
- Reduced FMN + Methanesulfonate + O2 => Formaldehyde + FMN + H+ + H2O + Sulfite in the cytosol. FMNH2-dependent monooxygenase (methanesulfonate) (EC 1.14.14.5), encoded by WP_027197508.1.
- Ethanesulfonate + Reduced FMN + O2 => Acetaldehyde + FMN + H+ + H2O + Sulfite in the cytosol. FMNH2-dependent monooxygenase (ethanesulfonate), encoded by WP_027197508.1.
- Butanesulfonate + Reduced FMN + O2 => Butanal + FMN + H+ + H2O + Sulfite in the cytosol. FMNH2-dependent monooxygenase (butanesulfonate) (EC 1.14.14.5), encoded by WP_027197508.1.
- Reduced FMN + O2 + Sulfoacetate => FMN + Glyoxylate + H+ + H2O + Sulfite in the cytosol. FMNH2-dependent monooxygenase (sulfoacetate), encoded by WP_027197508.1.
- ATP [cytosol] + H2O [cytosol] + Fe2+ [periplasm] => ADP [cytosol] + Fe2+ [cytosol] + H+ [cytosol] + Phosphate [cytosol]. Iron (II) transport via ABC system (periplasm), encoded by WP_027198727.1 or WP_027198901.1.
- ATP [cytosol] + H2O [cytosol] + Fe-enterobactin [periplasm] => ADP [cytosol] + Fe-enterobactin [cytosol] + H+ [cytosol] + Phosphate [cytosol]. Fe-enterobactin transport via ABC system (periplasm) (EC 3.6.3.34), no gene assigned.
- 2 Fe-enterobactin + Reduced riboflavin => 2 Enterochelin + 2 Fe2+ + 2 H+ + Riboflavin in the cytosol. Fe-enterobactin reduction (Fe(III)-unloading), no gene assigned.
- Enterochelin + UDPglucose => H+ + UDP + Enterobactin monoglycosylated in the cytosol. Glycosyl transferase, encoded by WP_027196065.1.
- UDPglucose + Enterobactin monoglycosylated => H+ + UDP + Salmochelin-S4 in the cytosol. Glycosyl transferase, encoded by WP_027196065.1.
- Enterochelin [periplasm] + H+ [periplasm] => H+ [cytosol] + Enterochelin [extracellular space]. Enterochelin transport (secretion periplasm), encoded by WP_027198299.1.
- ATP [cytosol] + H2O [cytosol] + Magnesium [periplasm] => ADP [cytosol] + H+ [cytosol] + Magnesium [cytosol] + Phosphate [cytosol]. Magnesium (Mg+2) ABC transporter (ubtake, periplasm) (EC 3.6.3.2), encoded by WP_027193932.1.
- Mn2+ [cytosol] + H+ [periplasm] => H+ [cytosol] + Mn2+ [periplasm]. Manganese (Mn+2) transport out via proton antiport (periplasm), encoded by WP_027194035.1.
- ATP [cytosol] + H2O [cytosol] + Molybdate [periplasm] => ADP [cytosol] + H+ [cytosol] + Molybdate [cytosol] + Phosphate [cytosol]. Molybdate transport via ABC system (periplasm) (EC 3.6.3.29), encoded by WP_027197529.1 and WP_027197530.1 and WP_027197531.1 and WP_027197532.1.
- Sodium [cytosol] + H+ [periplasm] => H+ [cytosol] + Sodium [periplasm]. Sodium transport out via proton antiport (cytoplasm to periplasm), encoded by WP_027196284.1 or WP_027197367.1.
- Ammonium [periplasm] <=> Ammonium [cytosol]. Ammonia reversible transport (periplasm), encoded by WP_027194726.1 or WP_027199571.1 (can also be spontaneous).
- ATP [cytosol] + H2O [cytosol] + Nickel [cytosol] => ADP [cytosol] + H+ [cytosol] + Phosphate [cytosol] + Nickel [periplasm]. Nickle (Ni+2) ABC transporter (periplasm) (EC 3.6.3.24), encoded by WP_027194697.1.
- Nickel [cytosol] + H+ [periplasm] => H+ [cytosol] + Nickel [periplasm]. Nickle (Ni+2) transport out via proton antiport (periplasm), encoded by WP_027194035.1.
- H+ [periplasm] + Nitrite [periplasm] <=> H+ [cytosol] + Nitrite [cytosol]. Nitrite transport in via proton symport, reversible (periplasm), no gene assigned.
- H+ [periplasm] + Phosphate [periplasm] <=> H+ [cytosol] + Phosphate [cytosol]. Phosphate reversible transport via symport (periplasm), encoded by WP_027195777.1 or WP_027197550.1.
- ATP [cytosol] + H2O [cytosol] + Phosphate [periplasm] => ADP [cytosol] + H+ [cytosol] + 2 Phosphate [cytosol]. Phosphate transport via ABC system (uptake, periplasm) (EC 3.6.3.27), encoded by WP_027198296.1 and WP_027198297.1 and WP_027198298.1 and WP_027198299.1.
- H+ [periplasm] + Salmochelin-S4 [periplasm] => H+ [cytosol] + Salmochelin-S4 [extracellular space]. Salmochelin S4 transport secretion periplasm, no gene assigned.
- ATP [cytosol] + H2O [cytosol] + Sulfate [periplasm] => ADP [cytosol] + H+ [cytosol] + Phosphate [cytosol] + Sulfate [cytosol]. Sulfate transport via ABC system (periplasm) (EC 3.6.3.25), encoded by WP_027197529.1 and WP_027197530.1 and WP_027197531.1 and WP_027197532.1.
- ATP [cytosol] + H2O [cytosol] + Thiosulfate [periplasm] => ADP [cytosol] + H+ [cytosol] + Phosphate [cytosol] + Thiosulfate [cytosol]. Thiosulfate transport via ABC system (periplasm) (EC 3.6.3.25), encoded by WP_027197529.1 and WP_027197530.1 and WP_027197531.1 and WP_027197532.1.
- ATP [cytosol] + H2O [cytosol] + Zinc [cytosol] => ADP [cytosol] + H+ [cytosol] + Phosphate [cytosol] + Zinc [periplasm]. Zinc (Zn+2) ABC transporter, efflux (periplasm) (EC 3.6.3.5), encoded by WP_027194697.1.
- Zinc [cytosol] + H+ [periplasm] => H+ [cytosol] + Zinc [periplasm]. Zinc (Zn+2) transport out via proton antiport (periplasm), encoded by WP_027194035.1.
- ATP [cytosol] + Cadmium [cytosol] + H2O [cytosol] => ADP [cytosol] + H+ [cytosol] + Phosphate [cytosol] + Cadmium [periplasm]. Cadmium (Cd+2) ABC transporter (periplasm) (EC 3.6.3.46), encoded by WP_027194697.1.
- Cadmium [periplasm] => Cadmium [cytosol]. Cadmium (+2) transport in via permease (no H+), no gene assigned.
- Cadmium [cytosol] + H+ [periplasm] => H+ [cytosol] + Cadmium [periplasm]. Cadmium (Cd+2) transport out via proton antiport (periplasm), encoded by WP_027194035.1.
- ATP [cytosol] + Cu2+ [cytosol] + H2O [cytosol] => ADP [cytosol] + H+ [cytosol] + Phosphate [cytosol] + Cu2+ [periplasm]. Copper (Cu+2) ABC transporter (periplasm) (EC 3.6.3.4), encoded by WP_027194697.1.
- Cu2+ [periplasm] => Cu2+ [cytosol]. Copper transport in via permease (no H+), no gene assigned.
- ATP [cytosol] + H2O [cytosol] + Potassium [periplasm] => ADP [cytosol] + H+ [cytosol] + Potassium [cytosol] + Phosphate [cytosol]. Potassium ABC transporter (periplasm) (EC 3.6.3.12), encoded by WP_027197180.1 and WP_027197181.1 and WP_027197182.1.
- Potassium [cytosol] + H+ [periplasm] => H+ [cytosol] + Potassium [periplasm]. Potassium transport out via proton antiport (periplasm), encoded by WP_027196284.1 or WP_027198459.1 or WP_027199636.1.
- H+ [periplasm] + Potassium [periplasm] => H+ [cytosol] + Potassium [cytosol]. Potassium transport in via proton symport (periplasm), encoded by WP_027198067.1.

Genes: WP_027195438.1, WP_027194697.1, WP_027194035.1, WP_027197021.1, WP_027197749.1, WP_027197925.1, WP_027196065.1, WP_027197508.1, WP_027198727.1, WP_027198901.1, WP_027198299.1, WP_027197180.1, WP_027197181.1, WP_027197182.1, WP_027198067.1, WP_027196284.1, WP_027198459.1, WP_027199636.1, WP_027193932.1, WP_027197529.1, WP_027197530.1, WP_027197531.1, WP_027197532.1, WP_027197367.1, WP_027194726.1, WP_027199571.1, WP_027195777.1, WP_027197550.1, WP_027198296.1, WP_027198297.1, WP_027198298.1

Subsystem: Inorganic Ion Transport and Metabolism